Protein neddylation in Acaromyces ingoldii

Class: Protein modification. Proteins placed by automatic annotation (unreviewed entries).

Other members. Genes: FA10DRAFT_269376 (A0A316YEW6), FA10DRAFT_263413 (A0A316YXV3)
